Organism: Medicago truncatula
Source: MtruncatulaCyc table of 20230103 (computationally predicted pathway/genome database)

Steps:
1. GMP + H2O => guanosine + phosphate (EC 3.1.3.5)
   enzyme: 5'-nucleotidase, encoded by MtrunA17_Chr5g0437011, MtrunA17_Chr5g0394461, MtrunA17_Chr5g0394441, MtrunA17_Chr5g0394431, MtrunA17_Chr4g0073391, MtrunA17_Chr4g0069341, MtrunA17_Chr3g0141581, MtrunA17_Chr2g0330031, MtrunA17_Chr1g0205501, MtrunA17_Chr1g0196961, MtrunA17_Chr1g0155151
2. guanosine + H2O => D-ribofuranose + guanine (EC 3.2.2.1)
   no enzyme is linked to this step in the database
3. H+ + H2O + guanine => xanthine + ammonium (EC 3.5.4.3)
   enzyme: guanine deaminase, encoded by MtrunA17_Chr1g0190971, MtrunA17_Chr1g0190991, MtrunA17_Chr1g0191001, MtrunA17_Chr2g0302351, MtrunA17_Chr4g0069501
4. xanthine + NAD+ + H2O <=> urate + NADH + H+ (EC 1.17.1.4)
   enzyme: xanthine:NAD+ oxidoreductase, encoded by MtrunA17_Chr2g0328851

Genes (17): MtrunA17_Chr5g0437011, MtrunA17_Chr5g0394461, MtrunA17_Chr5g0394441, MtrunA17_Chr5g0394431, MtrunA17_Chr4g0073391, MtrunA17_Chr4g0069341, MtrunA17_Chr3g0141581, MtrunA17_Chr2g0330031, MtrunA17_Chr1g0205501, MtrunA17_Chr1g0196961, MtrunA17_Chr1g0155151, MtrunA17_Chr1g0190971, MtrunA17_Chr1g0190991, MtrunA17_Chr1g0191001, MtrunA17_Chr2g0302351, MtrunA17_Chr4g0069501, MtrunA17_Chr2g0328851

Pathway name: guanosine nucleotides degradation II

Identifier: PWY-6606
Pathway class: Guanosine Nucleotide Degradation
Part of: superpathway of guanosine nucleotides degradation (plants)
Evidence in the reference record: computational

Summary (from the reference record of this pathway):
General Background The distinction between nucleoside degradation and salvage is not always straight forward. A general rule is that degradation pathways start with the nucleotide forms and convert them to simpler forms, eventually leading to complete mineralization, while salvage pathways start with either the nucleoside or the free base form, and convert those to the nucleotide forms. Nucleotide recycling is achieved by a combination of both types - a nucleotide is partially degraded via a degradation pathway, but the products are shuttled into a salvage pathway rather then towrds complete mineralization. About This Pathway In most plants, purine nucleotides are completely degraded to CO2 and ammonia via the ureides S-allantoin and allantoate. This degradation proceeds via the intermediates xanthine and urate. The initial step of GMP degradation in this pathway is the conversion of GMP to guanosine, which can be degraded to xanthine via guanine. The enzyme that converts guanosine to guanine, guanosine deaminase, has been reported in fungi [PMID 7551735] and green plants. A different route from guanosine to xanthine is described in guanosine nucleotides degradation I. xanthine is converted to urate by xanthine dehydrogenase [PMID 14726515], and the latter is converted to S-allantoin as described in urate degradation to allantoin. This plant/fungal pathway is very similar to that found in mammals. However, mammals do not have the enzyme guanosine deaminase (EC 3.5.4.15) and instead use purine nucleoside phosphorylase (EC 2.4.2.1) [PMID 14725335] (see pathway guanosine nucleotides degradation III).
